TCA cycle in Ectothiorhodospira BSL-9

Genome GCF_001632845.1 (Gammaproteobacteria); 14 of 16 orthologous groups present.

- GltA, Citrate synthase (COG0372; EC 2.3.3.16): ECTOBSL9_RS10415 (WP_063464990.1, 383 aa), ECTOBSL9_RS15400 (WP_063465793.1, 432 aa)
  oxaloacetate + acetyl-CoA + H2O = citrate + CoA + H(+)
- AcnA, Aconitase A (COG1048; EC 4.2.1.3): ECTOBSL9_RS11280 (WP_205631963.1, 863 aa), ECTOBSL9_RS13505 (WP_063465480.1, 913 aa)
  citrate = D-threo-isocitrate
- AcnB, Aconitase B (COG1049; EC 4.2.1.3): ECTOBSL9_RS13500 (WP_063465479.1, 859 aa)
  citrate = D-threo-isocitrate
- Icd, Isocitrate dehydrogenase (COG0538; EC 1.1.1.42): ECTOBSL9_RS13480 (WP_063465475.1, 418 aa)
  D-threo-isocitrate + NADP(+) = 2-oxoglutarate + CO2 + NADPH
- LeuB, Isocitrate dehydrogenase (COG0473; EC 1.1.1.42): ECTOBSL9_RS10325 (WP_063464973.1, 359 aa)
  D-threo-isocitrate + NADP(+) = 2-oxoglutarate + CO2 + NADPH
- SucA, 2-oxoglutarate dehydrogenase complex, dehydrogenase (E1) component (COG0567; EC 1.2.4.2): ECTOBSL9_RS05590 (WP_063466029.1, 935 aa)
  N(6)-[(R)-lipoyl]-L-lysyl-[protein] + 2-oxoglutarate + H(+) = N(6)-[(R)-S(8)-succinyldihydrolipoyl]-L-lysyl-[protein] + CO2
- SucD, Succinyl-CoA synthetase, alpha subunit (COG0074; EC 6.2.1.5): ECTOBSL9_RS01925 (WP_063463638.1, 289 aa)
  succinate + ATP + CoA = succinyl-CoA + ADP + phosphate
- SucC, Succinyl-CoA synthetase, beta subunit (COG0045; EC 6.2.1.5): ECTOBSL9_RS01930 (WP_063463639.1, 388 aa)
  succinate + ATP + CoA = succinyl-CoA + ADP + phosphate
- SdhA, Succinate dehydrogenase, flavoprotein subunit (COG1053; EC 1.3.5.1): ECTOBSL9_RS04575 (WP_240481047.1, 464 aa), ECTOBSL9_RS12915 (WP_063465387.1, 591 aa), ECTOBSL9_RS15870 (WP_063465871.1, 596 aa)
  a quinone + succinate = fumarate + a quinol
- SdhB/FrdB, Succinate dehydrogenase, Fe-S protein subunit (COG0479; EC 1.3.5.1): ECTOBSL9_RS12910 (WP_063465386.1, 249 aa), ECTOBSL9_RS15875 (WP_063465872.1, 260 aa)
  a quinone + succinate = fumarate + a quinol
- TtdA, Fumarate hydratase class I, N-terminal domain (COG1951; EC 4.2.1.2): ECTOBSL9_RS10620 (WP_063465026.1, 499 aa)
  (S)-malate = fumarate + H2O
- FumA, Fumarate hydratase class I, C-terminal domain (COG1838; EC 4.2.1.2): ECTOBSL9_RS10620 (WP_063465026.1, 499 aa)
  (S)-malate = fumarate + H2O
- FumC, Fumarase hydratase, class II (COG0114; EC 4.2.1.2): ECTOBSL9_RS13525 (WP_205631972.1, 460 aa)
  (S)-malate = fumarate + H2O
- Mdh, Malate dehydrogenase (COG0039; EC 1.1.1.37): ECTOBSL9_RS02550 (WP_063463742.1, 326 aa), ECTOBSL9_RS14345 (WP_063465616.1, 313 aa)
  (S)-malate + NAD(+) = oxaloacetate + NADH + H(+)
Not found in this genome: IcdM (COG2838), AllD (COG2055)
